Fructose and mannose metabolism / Amino sugar and nucleotide sugar metabolism / Biosynthesis of secondary metabolites in Yarrowia lipolytica CLIB122
Subsystem of iYali4 (Yarrowia_lipolytica_W29-GEM), a genome-scale metabolic model of Yarrowia lipolytica CLIB122. It holds 3 reactions and 3 genes.

1. mannose-1-phosphate guanylyltransferase
   D-mannose 1-phosphate + GTP + H+ -> diphosphate + GDP-alpha-D-mannose  (cytoplasm)
   Genes: YALI0C06490g

2. phosphomannomutase
   D-mannose 1-phosphate <-> D-mannose 6-phosphate  (cytoplasm)
   Genes: YALI0D13112g

3. mannose-6-phosphate isomerase
   D-mannose 6-phosphate <-> D-fructose 6-phosphate  (cytoplasm)
   Genes: YALI0B18348g

Genes: YALI0C06490g, YALI0B18348g, YALI0D13112g